Organism: Phyllostachys edulis
Source: MapMan bin assignment (PLAZA 5.0)

Genes assigned to this bin (1):
- PH02Gene40511

MapMan bin: Multi-process regulation > Programmed Cell Death (PCD) system > LSD-interacting PCD regulatory protein (GILP)
Identifier: 27.2.2
Parent bin: Multi-process regulation > Programmed Cell Death (PCD) system
